Acetoin degradation in Gandjariella thermophila

Class: Ketone degradation. Proteins placed by automatic annotation (unreviewed entries).

Other members. Genes: acuC (GTS_19310, A0A4D4J6D7)
